# Cortisol synthesis and secretion - Cricetulus griseus (Chinese hamster)
KEGG pathway cge04927
Organism: Cricetulus griseus (Chinese hamster) (Eukaryotes > Animals > Mammals > Rodents)
Genes are placed on KEGG's reference pathway by orthology. The organism may not use every step.
Class: Organismal Systems > Endocrine system

Cortisol is the main endogenous glucocorticoid, which affects a plethora of physiological functions, e.g., lipid and glucose metabolism, metabolic homeostasis and adaptation to stress. Cortisol production is primarily regulated by corticotropin (ACTH) in zona fasciculata. The stimulatory effect of ACTH on cortisol synthesis depends on cAMP dependent signaling, but also involves membrane depolarization and increased cytosolic Ca2+. Each of cAMP and Ca2+ induces the expression of StAR, stimulating intramitochondrial cholesterol transfer, as well as the steroidogenic enzymes in the pathway from cholesterol to cortisol (e.g., CHE, CYP17A1, CYP11B1).

## Interactions and regulation (reference wiring, genes placed by orthology)
* Mc2r binds Mrap.
* Pomc activates Mc2r.
* Mc2r activates Gnas/103158534 [GNAS].
* Gnas/103158534 [GNAS] activates Adcy1 group (Adcy1, Adcy2, Adcy3, Adcy4, Adcy5, Adcy6, Adcy7, Adcy9, 113837458 [ADCY8]).
* Adcy1 group activates 3',5'-Cyclic AMP.
* 3',5'-Cyclic AMP activates Prkacb/Prkaca.
* Prkacb/Prkaca inhibits Kcnk2.
* Prkacb/Prkaca activates Nr5a1, Nr4a1, Sp1, Pbx1 and Creb1 group (Creb1, Atf2, Atf4, Creb3l1, Creb3l4, Creb3l2, Creb3, Creb3l3, Creb5, Atf6b).
* Nr5a1 induces expression of 100771648 [CYP11B1]/107977023 [CYP11B1], 100758683 [CYP17A], Star and Nceh1.
* Kcnk2 indirectly activates Cacna1g/Cacna1h/100769169 [CACNA1I].
* Creb1 group induces expression of Star, 100771648 [CYP11B1]/107977023 [CYP11B1], 100758683 [CYP17A] and Nceh1.
* Pbx1 induces expression of 100771648 [CYP11B1]/107977023 [CYP11B1], 100758683 [CYP17A], Star and Nceh1.
* Sp1 induces expression of 100771648 [CYP11B1]/107977023 [CYP11B1], 100758683 [CYP17A], Star and Nceh1.
* Nr4a1 induces expression of 100771648 [CYP11B1]/107977023 [CYP11B1], 100758683 [CYP17A], Star and Nceh1.
* Agt activates Agtr1/100755233 [AGTR1].
* Agtr1/100755233 [AGTR1] activates Gnaq/Gna11.
* Gnaq/Gna11 activates Plcb1 group (Plcb1, Plcb3, Plcb2, Plcb4).
* Gnaq/Gna11 indirectly inhibits Kcnk2.
* Plcb1 group activates D-myo-Inositol 1,4,5-trisphosphate.
* D-myo-Inositol 1,4,5-trisphosphate activates Itpr1/Itpr2/100751775 [ITPR3].
* Nr0b1 inhibits Nr5a1.
* Calcium cation inhibits Kcnk2.

## Genes
* 100770922: NADPH-dependent 3-keto-steroid reductase HSD3B3 [K00070; EC 1.1.1.145, 5.3.3.1]
* 113830678: 3 beta-hydroxysteroid dehydrogenase/Delta 5-->4-isomerase type 1 isoform X2 [K00070; EC 1.1.1.145, 5.3.3.1]
* 113833179: LOW QUALITY PROTEIN: 3 beta-hydroxysteroid dehydrogenase/Delta 5-->4-isomerase type 1-like isoform X2 [K00070; EC 1.1.1.145, 5.3.3.1]
* 113833198: 3 beta-hydroxysteroid dehydrogenase/Delta 5-->4-isomerase type 1-like [K00070; EC 1.1.1.145, 5.3.3.1]
* 100771648: cytochrome P450 11B1, mitochondrial isoform X2 [K00497; EC 1.14.15.4]
* 107977023: cytochrome P450 11B2, mitochondrial isoform X2 [K00497; EC 1.14.15.4]
* 100752606: cholesterol side-chain cleavage enzyme, mitochondrial [K00498; EC 1.14.15.6]
* 100758683: steroid 17-alpha-hydroxylase/17,20 lyase isoform X2 [K00512; EC 1.14.14.19, 1.14.14.32]
* 100767691: steroid 21-hydroxylase isoform X2 [K00513; EC 1.14.14.16]
* Agtr1 (100750798): type-1 angiotensin II receptor [K04166]
* 100755233: type-1A angiotensin II receptor [K04166]
* Mc2r (100757427): adrenocorticotropic hormone receptor [K04200]
* Prkacb (100767097): cAMP-dependent protein kinase catalytic subunit beta isoform X2 [K04345; EC 2.7.11.11]
* Prkaca (100768997): cAMP-dependent protein kinase catalytic subunit alpha isoform X2 [K04345; EC 2.7.11.11]
* Atf4 (100689386): cyclic AMP-dependent transcription factor ATF-4 [K04374]
* Atf2 (100754663): cyclic AMP-dependent transcription factor ATF-2 isoform X1 [K04450]
* Nr4a1 (100764218): nuclear receptor subfamily 4 group A member 1 isoform X2 [K04465]
* Gnas (100689067): guanine nucleotide-binding protein G(s) subunit alpha [K04632]
* 103158534: neuroendocrine secretory protein 55 [K04632]
* Gnaq (100689066): guanine nucleotide-binding protein G(q) subunit alpha [K04634]
* Gna11 (100689065): guanine nucleotide-binding protein subunit alpha-11 [K04635]
* Sp1 (100767199): transcription factor Sp1 isoform X3 [K04684]
* Cacna1c (100754788): voltage-dependent L-type calcium channel subunit alpha-1C isoform X30 [K04850]
* Cacna1d (100772497): voltage-dependent L-type calcium channel subunit alpha-1D isoform X1 [K04851]
* Cacna1f (100757994): voltage-dependent L-type calcium channel subunit alpha-1F isoform X2 [K04853]
* Cacna1g (100761932): voltage-dependent T-type calcium channel subunit alpha-1G isoform X9 [K04854]
* Cacna1h (100762221): voltage-dependent T-type calcium channel subunit alpha-1H isoform X2 [K04855]
* 100769169: voltage-dependent T-type calcium channel subunit alpha-1I isoform X4 [K04856]
* Cacna1s (100765508): voltage-dependent L-type calcium channel subunit alpha-1S isoform X5 [K04857]
* Kcna4 (100764918): potassium voltage-gated channel subfamily A member 4 [K04877]
* Kcnk2 (100751502): potassium channel subfamily K member 2 isoform X1 [K04913]
* Kcnk3 (100771641): potassium channel subfamily K member 3 isoform X2 [K04914]
* Itpr1 (100764450): inositol 1,4,5-trisphosphate receptor type 1 isoform X9 [K04958]
* Itpr2 (100758965): inositol 1,4,5-trisphosphate receptor type 2 isoform X2 [K04959]
* 100751775: inositol 1,4,5-trisphosphate receptor type 3 isoform X3 [K04960]
* Pomc (100756311): pro-opiomelanocortin isoform X2 [K05228]
* Plcb1 (100751979): 1-phosphatidylinositol 4,5-bisphosphate phosphodiesterase beta-1 isoform X2 [K05858; EC 3.1.4.11]
* Plcb3 (100760134): 1-phosphatidylinositol 4,5-bisphosphate phosphodiesterase beta-3 isoform X2 [K05858; EC 3.1.4.11]
* Plcb2 (100760731): 1-phosphatidylinositol 4,5-bisphosphate phosphodiesterase beta-2 [K05858; EC 3.1.4.11]
* Plcb4 (100770957): 1-phosphatidylinositol 4,5-bisphosphate phosphodiesterase beta-4 isoform X1 [K05858; EC 3.1.4.11]
* Creb1 (100761582): cyclic AMP-responsive element-binding protein 1 isoform X1 [K05870]
* Adcy1 (100764561): adenylate cyclase type 1 [K08041; EC 4.6.1.1]
* Adcy2 (100773811): adenylate cyclase type 2 isoform X2 [K08042; EC 4.6.1.1]
* Adcy3 (100770498): adenylate cyclase type 3 [K08043; EC 4.6.1.1]
* Adcy4 (100768998): adenylate cyclase type 4 [K08044; EC 4.6.1.1]
* Adcy5 (100765958): LOW QUALITY PROTEIN: adenylate cyclase type 5 isoform X2 [K08045; EC 4.6.1.1]
* Adcy6 (100768368): adenylate cyclase type 6 isoform X1 [K08046; EC 4.6.1.1]
* Adcy7 (100756132): adenylate cyclase type 7 isoform X1 [K08047; EC 4.6.1.1]
* 113837458: adenylate cyclase type 8 isoform X1 [K08048; EC 4.6.1.1]
* Adcy9 (100751372): adenylate cyclase type 9 isoform X1 [K08049; EC 4.6.1.1]
* Nr5a1 (100772192): steroidogenic factor 1 [K08560]
* Nr0b1 (100754328): nuclear receptor subfamily 0 group B member 1 [K08562]
* Creb5 (100764159): cyclic AMP-responsive element-binding protein 5 [K09047]
* Creb3l1 (100762192): cyclic AMP-responsive element-binding protein 3-like protein 1 isoform X2 [K09048]
* Creb3l4 (100766300): cyclic AMP-responsive element-binding protein 3-like protein 4 isoform X1 [K09048]
* Creb3l2 (100771872): cyclic AMP-responsive element-binding protein 3-like protein 2 isoform X2 [K09048]
* Creb3 (100772940): cyclic AMP-responsive element-binding protein 3 [K09048]
* Creb3l3 (100774488): cyclic AMP-responsive element-binding protein 3-like protein 3 isoform X1 [K09048]
* Atf6b (100767112): cyclic AMP-dependent transcription factor ATF-6 beta isoform X2 [K09049]
* Pbx1 (100772263): pre-B-cell leukemia transcription factor 1 isoform X4 [K09355]
* Agt (100773858): angiotensinogen [K09821]
* Ldlr (100689399): low-density lipoprotein receptor precursor [K12473]
* Scarb1 (100736552): scavenger receptor class B member 1 [K13885]
* Nceh1 (100756133): neutral cholesterol ester hydrolase 1 [K14349; EC 3.1.1.-]
* Orai1 (100752394): calcium release-activated calcium channel protein 1 isoform X2 [K16056]
* Star (100771651): steroidogenic acute regulatory protein, mitochondrial [K16931]
* Pde8b (100755939): high affinity cAMP-specific and IBMX-insensitive 3',5'-cyclic phosphodiesterase 8B isoform X1 [K18437; EC 3.1.4.53]
* Pde8a (100759944): high affinity cAMP-specific and IBMX-insensitive 3',5'-cyclic phosphodiesterase 8A isoform X2 [K18437; EC 3.1.4.53]
* Mrap (100766546): melanocortin-2 receptor accessory protein [K22398]
